MapMan bin: Protein biosynthesis > ribosome biogenesis > large ribosomal subunit (LSU) > LSU processome > 60S ribosomal subunit cytoplasmic maturation > elongation-factor-like regulatory GTPase (Efl1)
Species: Salvia bowleyana
Database: MapMan bin assignment (PLAZA 5.0)
Identifier: 17.1.2.2.3.4
Parent bin: Protein biosynthesis > ribosome biogenesis > large ribosomal subunit (LSU) > LSU processome > 60S ribosomal subunit cytoplasmic maturation

Genes assigned to this bin (1):
- SalBow3G1027
